Pentose and glucuronate interconversion in Limnohabitans planktonicus II-D5

Class: Carbohydrate metabolism. Proteins placed by automatic annotation (unreviewed entries).

Member: mannonate dehydratase (EC 4.2.1.8). Genes: H663_006380 (A0A2T7UFY2)
  D-mannonate = 2-dehydro-3-deoxy-D-gluconate + H2O [RHEA:20097]
